Transport, extracellular in Thiothrix lacustris DSM 21227
Subsystem of EMBL GEMs Thiothrix lacustris DSM 21227, a genome-scale metabolic model of Thiothrix lacustris DSM 21227. It holds 16 reactions and 14 genes.
The model file names no subsystems; reactions are grouped by the subsystem or pathway that their identifiers have in BiGG, VMH, KEGG or MetaCyc, so a group may be only a fragment of its pathway.

1. Acetaldehyde reversible transport
   Acetaldehyde [extracellular space] <=> Acetaldehyde [cytosol]
   Genes: none (spontaneous)

2. Benzoate transport (diffusion)
   Benzoate [extracellular space] <=> Benzoate [cytosol]
   Genes: none (spontaneous)

3. CO2 transporter via diffusion
   CO2 [extracellular space] <=> CO2 [cytosol]
   Genes: none (spontaneous)

4. D lactate transport via proton symport
   H+ [extracellular space] + D-Lactate [extracellular space] <=> H+ [cytosol] + D-Lactate [cytosol]
   Genes: WP_028488936.1

5. H2O transport via diffusion
   H2O [extracellular space] <=> H2O [cytosol]
   Genes: WP_028490441.1 (can also be spontaneous)

6. H2St
   Hydrogen sulfide [extracellular space] <=> Hydrogen sulfide [cytosol]
   Genes: none (spontaneous)

7. Potassium reversible transport  via proton symport
   H+ [extracellular space] + Potassium [extracellular space] => H+ [cytosol] + Potassium [cytosol]
   Genes: WP_028488115.1 or WP_028489791.1 or WP_051543155.1 or (WP_028488115.1 and WP_038140498.1)

8. Sodium proton antiporter  HNA is 11
   Sodium [cytosol] + H+ [extracellular space] => H+ [cytosol] + Sodium [extracellular space]
   Genes: WP_028487802.1 or WP_028487804.1 or WP_028487806.1 or WP_028488773.1 or WP_038140154.1

9. Ammonia reversible transport
   Ammonium [extracellular space] <=> Ammonium [cytosol]
   Genes: WP_028488605.1 (can also be spontaneous)

10. NO transport (diffusion)
   Nitric oxide [extracellular space] <=> Nitric oxide [cytosol]

11. O2 transport  diffusion
   O2 [extracellular space] <=> O2 [cytosol]
   Genes: none (spontaneous)

12. Phosphate reversible transport via symport
   H+ [extracellular space] + Phosphate [extracellular space] <=> H+ [cytosol] + Phosphate [cytosol]
   Genes: WP_028490174.1

13. Putrescine/ornithine antiporter
   Ornithine [cytosol] + Putrescine [extracellular space] <=> Putrescine [cytosol] + Ornithine [extracellular space]

14. SO4t4 2
   2 Sodium [extracellular space] + Sulfate [extracellular space] => 2 Sodium [cytosol] + Sulfate [cytosol]
   Genes: WP_028489600.1

15. Spermidine transport out via proton antiport
   Spermidine [cytosol] + H+ [extracellular space] => H+ [cytosol] + Spermidine [extracellular space]

16. Xanthosine transport in via proton symport
   H+ [extracellular space] + Xanthosine [extracellular space] <=> H+ [cytosol] + Xanthosine [cytosol]